Methylglyoxal degradation in Nesidiocoris tenuis

Class: Secondary metabolite metabolism. Proteins placed by automatic annotation (unreviewed entries).

Other members. Genes: NTEN_LOCUS6214 (A0A6H5GAT5)
